# Chromatin organisation > DNA methylation > RNA-directed DNA methylation (RdDM) pathway > downstream SUVH-DNAJ methylation reader complex > chaperone component DNAJ1/2

Organism: Cucumis sativus L.
Source: MapMan bin assignment (PLAZA 5.0)

Genes assigned to this bin (2):
- CsaV3_7G006920
- CsaV3_3G047970

Identifier: 12.5.1.16.2
Parent bin: Chromatin organisation > DNA methylation > RNA-directed DNA methylation (RdDM) pathway > downstream SUVH-DNAJ methylation reader complex
